Methionine biosynthesis in Heyndrickxia coagulans DSM 1 ATCC 7050

Genome GCF_000832905.1 (Bacilli); 8 of 10 orthologous groups present.

- ThrA, Homoserine dehydrogenase (COG0460; EC 1.1.1.3): BF29_RS14875 (WP_029142014.1, 431 aa), BF29_RS15595 (WP_029142516.1, 327 aa)
  (1) L-homoserine + NAD(+) = L-aspartate 4-semialdehyde + NADH + H(+). (2) L-homoserine + NADP(+) = L-aspartate 4-semialdehyde + NADPH + H(+)
- MetA, Homoserine O-succinyltransferase (COG1897; EC 2.3.1.46): BF29_RS15295 (WP_019721663.1, 301 aa)
  L-homoserine + succinyl-CoA = O-succinyl-L-homoserine + CoA
- MetC, Cystathionine gamma-synthase (COG0626; EC 2.5.1.48): BF29_RS07785 (WP_029142369.1, 376 aa), BF29_RS14595 (WP_029141958.1, 371 aa), BF29_RS14600 (WP_029141959.1, 391 aa)
  O-succinyl-L-homoserine + L-cysteine = L,L-cystathionine + succinate + H(+)
- MET17, O-acetylhomoserine sulfhydrylase (COG2873; EC 2.5.1.49): BF29_RS15590 (WP_029142515.1, 432 aa)
  O-acetyl-L-homoserine + methanethiol = L-methionine + acetate + H(+)
- MetE, Methionine synthase II (cobalamin-independent) (COG0620; EC 2.1.1.14): BF29_RS07530 (WP_029141668.1, 367 aa), BF29_RS08650 (WP_029141856.1, 765 aa), BF29_RS16640 (WP_029141780.1, 366 aa)
  5-methyltetrahydropteroyltri-L-glutamate + L-homocysteine = tetrahydropteroyltri-L-glutamate + L-methionine
- MetH1, Methionine synthase I (cobalamin-dependent), methyltransferase domain (COG0646; EC 2.1.1.13): BF29_RS13800 (WP_029142491.1, 611 aa), BF29_RS13805 (WP_029142492.1, 1154 aa)
  (6S)-5-methyl-5,6,7,8-tetrahydrofolate + L-homocysteine = (6S)-5,6,7,8-tetrahydrofolate + L-methionine
- MetH2, Methionine synthase I, cobalamin-binding domain (COG1410; EC 2.1.1.13): BF29_RS13805 (WP_029142492.1, 1154 aa)
  (6S)-5-methyl-5,6,7,8-tetrahydrofolate + L-homocysteine = (6S)-5,6,7,8-tetrahydrofolate + L-methionine
- MetK, S-adenosylmethionine synthetase (COG0192; EC 2.5.1.6): BF29_RS05710 (WP_029141467.1, 403 aa)
  L-methionine + ATP + H2O = S-adenosyl-L-methionine + phosphate + diphosphate
Not found in this genome: MET2 (COG2021), MetK2 (COG1812)
